Pathway: Porphyrin metabolism - Capnocytophaga canimorsus
KEGG pathway ccm00860
Organism: Capnocytophaga canimorsus (Prokaryotes > Bacteria > Bacteroidota > Capnocytophaga)
Projected from a reference pathway through KEGG orthologs, so not all of it need apply to this organism.
Class: Metabolism > Metabolism of cofactors and vitamins

[Heme biosynthesis, plants and bacteria, glutamate => heme (module M00121, complete in this genome)]
Step 1: L-Glutamate => L-Glutamyl-tRNA(Glu). tRNA(Glu) + L-Glutamate + ATP <=> L-Glutamyl-tRNA(Glu) + Diphosphate + AMP (R05578, EC 6.1.1.17). Catalysed by glutamyl-tRNA synthetase: Ccan_21580.
Step 2: L-Glutamyl-tRNA(Glu) => (S)-4-Amino-5-oxopentanoate. L-Glutamyl-tRNA(Glu) + NADPH + H+ <=> (S)-4-Amino-5-oxopentanoate + tRNA(Glu) + NADP+ (R04109, EC 1.2.1.70). Catalysed by glutamyl-tRNA reductase: Ccan_03350.
Step 3: (S)-4-Amino-5-oxopentanoate => 5-Aminolevulinate. 5-Aminolevulinate <=> (S)-4-Amino-5-oxopentanoate (R02272, EC 5.4.3.8). Catalysed by glutamate-1-semialdehyde 2,1-aminomutase: Ccan_18510.
Step 4: 5-Aminolevulinate => Porphobilinogen. 2 5-Aminolevulinate <=> Porphobilinogen + 2 H2O (R00036, EC 4.2.1.24). Catalysed by porphobilinogen synthase: Ccan_03850.
Step 5: Porphobilinogen => Hydroxymethylbilane. 4 Porphobilinogen + H2O <=> Hydroxymethylbilane + 4 Ammonia (R00084, EC 2.5.1.61). Catalysed by hydroxymethylbilane synthase: Ccan_03340.
Step 6: Hydroxymethylbilane => Uroporphyrinogen III. Hydroxymethylbilane <=> Uroporphyrinogen III + H2O (R03165, EC 4.2.1.75). Catalysed by uroporphyrinogen-III synthase: Ccan_04760, Ccan_03160.
Step 7: Uroporphyrinogen III => Coproporphyrinogen III. Uroporphyrinogen III <=> Coproporphyrinogen III + 4 CO2 (R03197, EC 4.1.1.37). Catalysed by uroporphyrinogen decarboxylase: Ccan_20670.
Step 8: Coproporphyrinogen III => Protoporphyrinogen IX. Coproporphyrinogen III + 2 S-Adenosyl-L-methionine <=> Protoporphyrinogen IX + 2 CO2 + 2 L-Methionine + 2 5'-Deoxyadenosine (R06895, EC 1.3.98.3). Catalysed by oxygen-independent coproporphyrinogen III oxidase: Ccan_13450.
Step 9: Protoporphyrinogen IX => Protoporphyrin. Protoporphyrinogen IX + 3 Quinone <=> Protoporphyrin + 3 Hydroquinone (R09489, EC 1.3.5.3). Catalysed by menaquinone-dependent protoporphyrinogen oxidase: Ccan_20620.
Step 10: Protoporphyrin => Heme. Protoporphyrin + Fe2+ <=> Heme + 2 H+ (R00310, EC 4.98.1.1). Catalysed by protoporphyrin/coproporphyrin ferrochelatase: Ccan_20610.

[Further reactions]
Coproporphyrin III => Fe-coproporphyrin III. Fe-coproporphyrin III + 2 H+ <=> Coproporphyrin III + Fe2+ (R11329, EC 4.99.1.9). Catalysed by protoporphyrin/coproporphyrin ferrochelatase: Ccan_20610.
Uroporphyrinogen I => Coproporphyrinogen I. Uroporphyrinogen I <=> Coproporphyrinogen I + 4 CO2 (R04972, EC 4.1.1.37). Catalysed by uroporphyrinogen decarboxylase: Ccan_20670.
Heme => Heme O. Heme + H2O + trans,trans-Farnesyl diphosphate <=> Heme O + Diphosphate (R07411, EC 2.5.1.141). Catalysed by heme o synthase: Ccan_00990.
Heme O => Heme A. Heme O + H2O + 2 Acceptor <=> Heme A + 2 Reduced acceptor (R07412, EC 1.17.99.9). Catalysed by heme a synthase: Ccan_06740.

[Modules complete in this genome]
Heme biosynthesis, plants and bacteria, glutamate => heme (M00121)
